Organism: Schrenkiella parvula
Source: MapMan bin assignment (PLAZA 5.0)

Genes assigned to this bin (2):
- Sp1g22150
- SpUn0008_0090

MapMan bin: RNA biosynthesis > RNA polymerase II-dependent transcription > transcription co-activation > MEDIATOR complex > middle module > component MED10
Identifier: 15.3.4.4.2.4
Parent bin: RNA biosynthesis > RNA polymerase II-dependent transcription > transcription co-activation > MEDIATOR complex > middle module
